# Non-homologous end-joining - Cyprinus carpio (common carp)
KEGG pathway ccar03450
Organism: Cyprinus carpio (common carp) (Eukaryotes > Animals > Fishes > Cypriniformes)
The steps and any description are KEGG's general ones. This genome's genes are matched to them by orthology.
Class: Genetic Information Processing > Replication and repair

## Genes
- 109061132: LOW QUALITY PROTEIN: DNA nucleotidylexotransferase-like [K00977; EC 2.7.7.31]
- 109084734: DNA nucleotidylexotransferase-like [K00977; EC 2.7.7.31]
- polm (109062981): LOW QUALITY PROTEIN: DNA-directed DNA/RNA polymerase mu-like [K03513; EC 2.7.7.7]
- 109054401: probable flap endonuclease 1 homolog [K04799; EC 3.1.-.-]
- 109055161: probable flap endonuclease 1 homolog [K04799; EC 3.1.-.-]
- fen1 (109105227): flap endonuclease 1 [K04799; EC 3.1.-.-]
- 109106465: flap endonuclease 1-like [K04799; EC 3.1.-.-]
- 109059134: LOW QUALITY PROTEIN: DNA-dependent protein kinase catalytic subunit-like [K06642; EC 2.7.11.1]
- 109067843: DNA-dependent protein kinase catalytic subunit-like [K06642; EC 2.7.11.1]
- prkdc (109092833): LOW QUALITY PROTEIN: DNA-dependent protein kinase catalytic subunit-like [K06642; EC 2.7.11.1]
- lig4 (109101703): LOW QUALITY PROTEIN: DNA ligase 4-like [K10777; EC 6.5.1.1]
- mre11a (109052506): double-strand break repair protein MRE11-like [K10865]
- 109056895: DNA repair protein RAD50-like isoform X1 [K10866; EC 3.6.-.-]
- 109087386: DNA repair protein RAD50 [K10866; EC 3.6.-.-]
- xrcc6 (109100088): X-ray repair cross-complementing protein 6 [K10884]
- xrcc5 (109100257): X-ray repair cross-complementing protein 5 [K10885]
- 109059693: DNA repair protein XRCC4 isoform X1 [K10886]
- xrcc4 (109097248): DNA repair protein XRCC4 isoform X1 [K10886]
- dclre1c (109082949): LOW QUALITY PROTEIN: protein artemis [K10887; EC 3.1.-.-]
- 109097359: non-homologous end-joining factor 1-like isoform X4 [K10980]
